# Cell wall organisation > hemicellulose > xylan

Organism: Quercus lobata
Source: MapMan bin assignment (PLAZA 5.0)

Cell wall organisation > hemicellulose > xylan > biosynthesis (22):
- GATL3 (galacturonosyltransferase-like 3)
- GATL4 (galacturonosyltransferase-like 4)
- GUT1 (Exostosin family protein)
- IRX9 (Nucleotide-diphospho-sugar transferases superfamily protein)
- IRX9-L (Nucleotide-diphospho-sugar transferases superfamily protein)
- LGT8 (glucosyl transferase family 8)
- LOC115969870 (probable galacturonosyltransferase-like 7)
- LOC115970977 (probable galacturonosyltransferase-like 4)
- LOC115971974 (probable beta-1,4-xylosyltransferase IRX9H)
- LOC115974187 (UDP-glucuronate:xylan alpha-glucuronosyltransferase 2-like)
- LOC115974191 (UDP-glucuronate:xylan alpha-glucuronosyltransferase 2-like)
- LOC115976753 (probable galacturonosyltransferase-like 10)
- LOC115993609 (probable galacturonosyltransferase-like 1)
- LOC115994379 (UDP-glucuronate:xylan alpha-glucuronosyltransferase 1-like)
- LOC115994579 (probable beta-1,4-xylosyltransferase IRX14)
- PARVUS (Nucleotide-diphospho-sugar transferases superfamily protein)
- QL01p015326
- QL02p025265
- QL03p006952
- QL03p006964
- QL03p049046
- QL06p029452

Cell wall organisation > hemicellulose > xylan > modification and degradation (17):
ESK1, GXM3, LOC115955560, LOC115958983, LOC115972948, LOC115975479, LOC115977870, LOC115983704, QL02p067836, QL05p059904, QL06p012918, QL06p012927, TBL3, TBL31, TBL33, TBL34, TBL35

Identifier: 21.2.2
Parent bin: Cell wall organisation > hemicellulose
Child terms with annotated genes: Cell wall organisation > hemicellulose > xylan > biosynthesis (22); Cell wall organisation > hemicellulose > xylan > modification and degradation (17)
